Glycosaminoglycan biosynthesis - chondroitin sulfate / dermatan sulfate - Serinus canaria (common canary)
KEGG pathway scan00532
Organism: Serinus canaria (common canary) (Eukaryotes > Animals > Birds > Passeriformes)
Genes are placed on KEGG's reference pathway by orthology. The organism may not use every step.
Class: Metabolism > Glycan biosynthesis and metabolism

Glycosaminoglycans (GAGs) are linear polysaccharide chains consisting of repeating disaccharide units and form proteglycans by covalently attaching to their core proteins. Chondroitin sulfate (CS) is a glycosaminoglycan with the disaccharide unit of beta-D-galactosamine (GalNAc) and beta-D-glucuronic acid (GlcA), and often modified with ester-linked sulfate at certain positions. Dermatan sulfate (DS) is a modified form of CS, in which a portion of D-glucuronate residues is epimerized to L-iduronates (IdoA). CS and DS are linked to serine residues in core proteins via a linkage tetrasaccharide formed by the transfer of xylose and three more residues. The assembly process of CS is initiated by transferring GalNAc residue to the linkage tetrasaccharide. The polymerization is catalyzed by bifunctional enzymes (chondroitin synthases) possessing both beta 1,3 glucuronosyltransferase and beta 1,4 N-acetylgalactosaminyltransferase activities. Chondroitin polymerization also requires the action of the chondroitin polymerizing factor. There are various O-sulfation patterns in CS and DS, where 4-O sulfation and 6-O sulfation of GalNAc and 2-O-sulfation of the uronic acids (GlcA / IdoA) are mainly found.

[Glycosaminoglycan biosynthesis, chondroitin sulfate backbone (module M00058, complete in this genome)]
(1) (Gal)2 (GlcA)1 (Xyl)1 (Ser)1 => (Gal)2 (GalNAc)1 (GlcA)1 (Xyl)1 (Ser)1. UDP-N-acetyl-D-galactosamine + G00157 <=> UDP + G00158 (R05929, EC 2.4.1.174). Catalysed by chondroitin sulfate N-acetylgalactosaminyltransferase 1/2: CSGALNACT2 (103814021), CSGALNACT1 (103825992).
(2) (Gal)2 (GalNAc)1 (GlcA)1 (Xyl)1 (Ser)1 => (Gal)2 (GalNAc)1 (GlcA)2 (Xyl)1 (Ser)1. UDP-D-glucuronate + G00158 <=> UDP + G00159 (R05931, EC 2.4.1.226). Catalysed by chondroitin polymerizing factor: CHPF (103814376); chondroitin polymerizing factor 2: CHPF2 (103824482); chondroitin sulfate synthase: CHSY1 (103816227), CHSY3 (103821283).
(3) (Gal)2 (GalNAc)1 (GlcA)2 (Xyl)1 (Ser)1 => (Gal)2 (GalNAc)2 (GlcA)2 (Xyl)1 (Ser)1. UDP-N-acetyl-D-galactosamine + G00159 <=> UDP + G00160 (R05932, EC 2.4.1.175). Catalysed by chondroitin polymerizing factor: CHPF; chondroitin sulfate synthase: CHSY1, CHSY3.

[Glycosaminoglycan biosynthesis, linkage tetrasaccharide (module M00057, partly present)]
(1) [Protein]-L-serine => (Xyl)1 (Ser)1. UDP-D-xylose + [Protein]-L-serine <=> UDP + G00154 (R05925, EC 2.4.2.26). Catalysed by protein xylosyltransferase: XYLT1 (103817898), XYLT2 (103819826).
(2) (Xyl)1 (Ser)1 => (Gal)1 (Xyl)1 (Ser)1. UDP-D-galactose + G00154 <=> UDP + G00155 (R05926, EC 2.4.1.133). Catalysed by xylosylprotein 4-beta-galactosyltransferase: B4GALT7 (103817518).
(3) (Gal)1 (Xyl)1 (Ser)1 => (Gal)2 (Xyl)1 (Ser)1. UDP-D-galactose + G00155 <=> UDP + G00156 (R05927, EC 2.4.1.134). Catalysed by galactosylxylosylprotein 3-beta-galactosyltransferase: B3GALT6 (103820901).
(4) (Gal)2 (Xyl)1 (Ser)1 => (Gal)2 (GlcA)1 (Xyl)1 (Ser)1. Reaction R05928. No gene is listed for this step.

[Further reactions]
* Chondroitin <=> Dermatan (R04104, EC 5.1.3.19). Catalysed by chondroitin-glucuronate 5-epimerase: DSE (103818466), DSEL (103826415).

[Other genes on the map]
* CHST7 (103812632): carbohydrate sulfotransferase 7 [K04743; EC 2.8.2.17]
* CHST11 (103813186): carbohydrate sulfotransferase 11 [K01017; EC 2.8.2.5]
* CHST15 (103813773): carbohydrate sulfotransferase 15 [K08106; EC 2.8.2.33]
* CHST13 (103817168): carbohydrate sulfotransferase 13 [K07779; EC 2.8.2.5]
* CHST12 (103817631): carbohydrate sulfotransferase 12 [K04742; EC 2.8.2.5]
* UST (103818580): uronyl 2-sulfotransferase [K03193; EC 2.8.2.-]
* CHST14 (103822305): carbohydrate sulfotransferase 14 [K08105; EC 2.8.2.35]
* CHST3 (103823750): LOW QUALITY PROTEIN: carbohydrate sulfotransferase 3 [K01020; EC 2.8.2.17]

[Compounds on the reference map, across all species]
3'-Phosphoadenylyl sulfate; Adenosine 3',5'-bisphosphate; Chondroitin; Dermatan; [Protein]-L-serine; (Xyl)1 (Ser)1; (Gal)1 (Xyl)1 (Ser)1; (Gal)2 (Xyl)1 (Ser)1; (Gal)2 (GlcA)1 (Xyl)1 (Ser)1; (Gal)2 (GalNAc)1 (GlcA)1 (Xyl)1 (Ser)1; (Gal)2 (GalNAc)1 (GlcA)2 (Xyl)1 (Ser)1; (Gal)2 (GalNAc)2 (GlcA)2 (Xyl)1 (Ser)1

[Modules complete in this genome]
* Glycosaminoglycan biosynthesis, chondroitin sulfate backbone (M00058)

[Related pathways]
* Glycosaminoglycan degradation
